Organism: Zea mays Ms71
Source: MaizeGDB_E2P2_Ms71 E2P2 pathway table (computationally predicted pathway/genome database)

Reactions in order:
1. 2 H2O + UTP => 2 H+ + 2 phosphate + UMP (EC 3.6.1.5)
   enzyme: apyrase, encoded by Zm00035ab016310, Zm00035ab024110, Zm00035ab042490, Zm00035ab061510, Zm00035ab114580, Zm00035ab115680, Zm00035ab161670, Zm00035ab173450, Zm00035ab187400, Zm00035ab202240, Zm00035ab244960, Zm00035ab249760, Zm00035ab253080, Zm00035ab301130, Zm00035ab344040, Zm00035ab366860, Zm00035ab420470, Zm00035ab430780
   follows step 5
2. UDP + H2O => phosphate + UMP + H+ (EC 3.6.1.6)
   no enzyme is linked to this step in the database
   follows step 3
3. ATP + UMP => ADP + UDP (EC 2.7.4.22, 2.7.4.14)
   enzyme: UMP kinase, encoded by Zm00035ab086510, Zm00035ab144660, Zm00035ab376110
   follows step 1
4. H2O + UTP => H+ + phosphate + UDP (EC 3.6.1.15)
   enzyme: nucleoside-triphosphate phosphatase, encoded by Zm00035ab002660, Zm00035ab018910, Zm00035ab042490, Zm00035ab244420, Zm00035ab406740
   follows step 5
5. ATP + UDP => ADP + UTP (EC 2.7.4.6)
   enzyme: nucleoside-diphosphate kinase, encoded by Zm00035ab024230, Zm00035ab188090, Zm00035ab254480, Zm00035ab309180, Zm00035ab335050, Zm00035ab358680, Zm00035ab425520, Zm00035ab425690
   follows step 3
6. ATP + UTP + L-glutamine + H2O => 2 H+ + ADP + phosphate + CTP + L-glutamate (EC 6.3.4.2)
   enzyme: CTP synthase (glutamine hydrolyzing), encoded by Zm00035ab141690, Zm00035ab163200, Zm00035ab167320, Zm00035ab235810, Zm00035ab297370, Zm00035ab307820, Zm00035ab357310, Zm00035ab371940, Zm00035ab373100
7. H2O + CTP => H+ + phosphate + CDP (EC 3.6.1.15)
   enzyme: nucleoside-triphosphate phosphatase, encoded by Zm00035ab002660, Zm00035ab018910, Zm00035ab042490, Zm00035ab244420, Zm00035ab406740
8. ADP + CTP => ATP + CDP (EC 2.7.4.6)
   enzyme: nucleoside-diphosphate kinase, encoded by Zm00035ab024230, Zm00035ab188090, Zm00035ab254480, Zm00035ab309180, Zm00035ab335050, Zm00035ab358680, Zm00035ab425520, Zm00035ab425690
   follows step 6
9. CDP + H2O => phosphate + CMP + H+ (EC 3.6.1.6)
   enzyme: nucleoside diphosphate phosphatase, encoded by Zm00035ab018910, Zm00035ab301130
   follows step 7, 11
10. 2 H2O + CTP => 2 H+ + 2 phosphate + CMP (EC 3.6.1.5)
   enzyme: apyrase, encoded by Zm00035ab016310, Zm00035ab024110, Zm00035ab042490, Zm00035ab061510, Zm00035ab114580, Zm00035ab115680, Zm00035ab161670, Zm00035ab173450, Zm00035ab187400, Zm00035ab202240, Zm00035ab244960, Zm00035ab249760, Zm00035ab253080, Zm00035ab301130, Zm00035ab344040, Zm00035ab366860, Zm00035ab420470, Zm00035ab430780
   follows step 6
11. ATP + CMP <=> ADP + CDP (EC 2.7.4.14, 2.7.4.25)
   enzyme: UMP/CMP kinase, encoded by Zm00035ab199450, Zm00035ab267010, Zm00035ab278260, Zm00035ab435290
   follows step 9

Genes (46): Zm00035ab016310, Zm00035ab024110, Zm00035ab042490, Zm00035ab061510, Zm00035ab114580, Zm00035ab115680, Zm00035ab161670, Zm00035ab173450, Zm00035ab187400, Zm00035ab202240, Zm00035ab244960, Zm00035ab249760, Zm00035ab253080, Zm00035ab301130, Zm00035ab344040, Zm00035ab366860, Zm00035ab420470, Zm00035ab430780, Zm00035ab086510, Zm00035ab144660, Zm00035ab376110, Zm00035ab002660, Zm00035ab018910, Zm00035ab244420, Zm00035ab406740, Zm00035ab024230, Zm00035ab188090, Zm00035ab254480, Zm00035ab309180, Zm00035ab335050, Zm00035ab358680, Zm00035ab425520, Zm00035ab425690, Zm00035ab141690, Zm00035ab163200, Zm00035ab167320, Zm00035ab235810, Zm00035ab297370, Zm00035ab307820, Zm00035ab357310, Zm00035ab371940, Zm00035ab373100, Zm00035ab199450, Zm00035ab267010, Zm00035ab278260, Zm00035ab435290

Pathway name: pyrimidine ribonucleotides interconversion

Identifier: PWY-5687
Synonyms: pyrimidine biosynthesis
Pathway class: Pyrimidine Nucleotide Biosynthesis
Linked pathways: UMP -> UMP biosynthesis I

Summary (from the reference record of this pathway):
General Background Pyrimidine and purine nucleotides represent fundamental compounds central to both primary metabolism and many aspects of secondary plant metabolism. Involved in many cellular processes, pyrimidines are considered of vital importance for growth, development and reproduction [PMID 16669783, 9576794]. The de novo biosynthesis of pyrimidine ribonucleotides gives rise to uridine-5'-phosphate (UMP) from which all other pyrimidines within the cell are derived. Further phosphotransfer and nucleotide modification reactions (illustrated in this pathway) convert the monophosphate to diphosphate and triphosphate nucleotides. UDP is of special importance as it serves as a glycosyl carrier in a plethora of reactions involved in many primary and secondary metabolism pathways. About This Pathway The pyrimidine nucleotide metabolism enclosing phosphotransfer and nucleotide modification routes appears to connect to a network of interacting metabolic pathways involved in growth and development which is not well understood [PMID 15561724]. The first enzyme of the pathway, uridylate kinase, catalyzes the phosphorylation of UMP to form UDP. The enzyme from plants catalyzes both the formation of UDP and CDP from their corresponding monophosphates, and was thus named UMP/CMP kinase [PMID 15604701]. The conserved glycine-rich sequence GGPG(S/A)GK, a hallmark for all eukaryotic monophosphokinases [PMID 17143579], has been found of significant importance for ATP binding and enzyme catalysis [PMID 1303803]. The next enzyme in the pathway, nucleoside diphosphate kinase (NDK), catalyzes a reaction in which the terminal phosphate of a nucleoside-triphosphate is transferred to a nucleoside-diphosphate - in this case, the transfer of a phosphate from ATP to UDP, forming UTP. The enzyme has a broad substrate specificity, and is involved in the biosynthesis of several nucleoside-triphosphates, including formation of CTP from CDP. In Arabidopsis thaliana the enzyme is encoded by a small gene family and has been demonstrated to mediate polar auxin transport in plants [PMID 15927941] and interact with other proteins conferring stress tolerance [PMID 12506203]. Interconversion between thymidine and cytidine nucleosides is made possible by the glutamine (or ammonia)-dependnet enzyme CTP synthetase.
